A KEGG organism pathway
Organism: Delftia acidovorans (Prokaryotes > Bacteria > Betaproteobacteria > Delftia)
Projected from a reference pathway through KEGG orthologs, so not all of it need apply to this organism.

Reactions:
- Urea => CO2. Urea + H2O <=> CO2 + 2 Ammonia (R00131, EC 3.5.1.5). Catalysed by urease subunit alpha: Daci_1182; urease subunit beta: Daci_1183; urease subunit gamma: Daci_1185.
- Urea => Urea-1-carboxylate. ATP + Urea + HCO3- <=> ADP + Orthophosphate + Urea-1-carboxylate (R00774, EC 6.3.4.6). Catalysed by urea/guanidine carboxylase: Daci_0008.
- Urea => HCO3-. Urea + 2 H2O <=> HCO3- + 2 Ammonia (R13420, EC 3.5.1.5). Catalysed by urease subunit alpha: Daci_1182; urease subunit beta: Daci_1183; urease subunit gamma: Daci_1185.
- ATP + Guanidine + HCO3- <=> ADP + Orthophosphate + Carboxyguanidine (R13626, EC 6.3.4.26). Catalysed by urea/guanidine carboxylase: Daci_0008.

Compounds on the reference map, across all species:
CO2; Urea; Urea-1-carboxylate; Cyanamide; Atrazine; Hydroxyatrazine; N-Isopropylammelide; Cyanuric acid; Biuret; Deisopropylatrazine; Deisopropylhydroxyatrazine; N-Ethylammelide; Deethylatrazine; Deisopropyldeethylatrazine; Ammeline; Ammelide; 2-Chloro-4-hydroxy-6-amino-1,3,5-triazine; Melamine; Cyromazine; N-Cyclopropylammeline; N-Cyclopropylammelide; 1-Carboxybiuret; Urea-1,3-dicarboxylate

The pathway described above: Atrazine degradation - Delftia acidovorans
KEGG pathway dac00791
Class: Metabolism > Xenobiotics biodegradation and metabolism
